# Redox homeostasis > enzymatic reactive oxygen scavenging > superoxide dismutase activities > iron superoxide dismutase (FSD)

Organism: Cucumis sativus L.
Source: MapMan bin assignment (PLAZA 5.0)

Genes assigned to this bin (2):
- CsaV3_1G039270
- CsaV3_4G004420

Identifier: 10.2.1.1
Parent bin: Redox homeostasis > enzymatic reactive oxygen scavenging > superoxide dismutase activities
